Type III secretion system in Amphibacillus xylanus NBRC 15112

Genome GCF_000307165.1 (Bacilli); 6 of 37 orthologous groups present.

- FlgN, Flagellar biosynthesis/type III secretory pathway chaperone FlgN (COG3418): AXY_RS09610 (WP_015010613.1, 164 aa)
- MltE, Lytic murein transglycosylase or regulatory protein (may contain LysM/invasin domain), includes type III secretion system proteins IagB/IpgF/YsaH (COG0741): AXY_RS04970 (WP_041450110.1, 202 aa), AXY_RS05810 (WP_015009866.1, 233 aa)
- SctL, Flagellar biosynthesis/Type III secretion system stator protein FliH/YscL/OrgB/HrpE, SctL family (COG1317): AXY_RS07680 (WP_015010233.1, 254 aa)
- SctN, Flagellar biosynthesis/Type III secretion system ATPase FliI/YscN/InvC/EscN, SctN family (COG1157): AXY_RS07675 (WP_015010232.1, 435 aa)
- SctQ, Flagellar biosynthesis/Type III secretion system protein FliN/YscQ/SpaO/HrcQ, SctQ family (COG1886): AXY_RS07615 (WP_015010221.1, 384 aa)
- YlqH, Type III secretion system substrate exporter, FlhB-like (COG2257): AXY_RS07740 (WP_015010245.1, 91 aa)
Not found in this genome: LcrH (COG6021), LcrQ (COG6030), SctA (COG6009), SctB (COG6010), SctD (COG6011), SctE (COG5613), SctF (COG6012), SctG (COG3126), SctI (COG6013), SctJ (COG4669), SctK (COG6014), SctO (COG6015), SctP (COG6016), SctR (COG4790), SctS (COG4794), SctT (COG4791), SctU (COG4792), SctV (COG4789), SctW (COG6017), SycN (COG6023), TyeA (COG6024), YopE (COG6025), YopH (COG5599), YopM (COG4886), YopP (COG6026), YopR (COG6028), YopT (COG6029), YscB (COG6020), YscE (COG6019), YscG (COG6018), YscX (COG6022)
